Vesicle trafficking > endocytic trafficking > ESCRT-mediated sorting > ESCRT-III complex > component VPS20
Carpinus fangiana, MapMan bin assignment (PLAZA 5.0)

Identifier: 22.4.1.3.1
Parent bin: Vesicle trafficking > endocytic trafficking > ESCRT-mediated sorting > ESCRT-III complex

Genes assigned to this bin (2):
- Cfa002202
- Cfa026504
